# RNA biosynthesis > RNA polymerase II-dependent transcription > transcription termination > R-loop removal > type-1A topoisomerase (TOP3b)

Organism: Vaccinium macrocarpon
Source: MapMan bin assignment (PLAZA 5.0)

Genes assigned to this bin (1):
- vmacro00426

Identifier: 15.3.6.2.3
Parent bin: RNA biosynthesis > RNA polymerase II-dependent transcription > transcription termination > R-loop removal
